A KEGG organism pathway
Organism: Vitis riparia (riverbank grape) (Eukaryotes > Plants > Eudicots > Grape family)
The steps and any description are KEGG's general ones. This genome's genes are matched to them by orthology.

[Genes]
  117904519: 5-formyltetrahydrofolate cyclo-ligase, mitochondrial [K01934; EC 6.3.3.2]
  117906207: 5-formyltetrahydrofolate cyclo-ligase-like protein COG0212 [K01934; EC 6.3.3.2]
  117912250: 5-formyltetrahydrofolate cyclo-ligase, mitochondrial-like isoform X1 [K01934; EC 6.3.3.2]
  117904571: ABC transporter G family member 16-like [K05681]
  117906393: ABC transporter G family member 22-like [K05681]
  117906869: ABC transporter G family member 22-like [K05681]
  117907678: LOW QUALITY PROTEIN: ABC transporter G family member 14 [K05681]
  117907888: ABC transporter G family member 25 [K05681]
  117909429: ABC transporter G family member 9 [K05681]
  117909478: ABC transporter G family member 26 [K05681]
  117909557: ABC transporter G family member 10 [K05681]
  117910751: ABC transporter G family member 11-like [K05681]
  117911013: ABC transporter G family member 11-like [K05681]
  117911669: ABC transporter G family member 11-like [K05681]
  117911749: ABC transporter G family member 11-like isoform X1 [K05681]
  117915732: ABC transporter G family member 15-like isoform X1 [K05681]
  117915829: ABC transporter G family member 21 [K05681]
  117915987: ABC transporter G family member 23 [K05681]
  117916470: ABC transporter G family member 7 isoform X1 [K05681]
  117916553: ABC transporter G family member 15-like [K05681]
  117917403: ABC transporter G family member 11-like [K05681]
  117917615: ABC transporter G family member 17-like [K05681]
  117918975: ABC transporter G family member 5 [K05681]
  117919448: ABC transporter G family member 11-like [K05681]
  117919759: ABC transporter G family member 20-like [K05681]
  117920904: ABC transporter G family member 22 isoform X1 [K05681]
  117926274: LOW QUALITY PROTEIN: ABC transporter G family member 10-like [K05681]
  117927533: ABC transporter G family member 6-like [K05681]
  117933867: ABC transporter G family member 11 [K05681]
  117934077: ABC transporter G family member 4-like [K05681]
  117920554: folylpolyglutamate synthase isoform X1 [K01930; EC 6.3.2.17]
  117927710: folylpolyglutamate synthase isoform X1 [K01930; EC 6.3.2.17]
  117906511: serine hydroxymethyltransferase 7 [K00600; EC 2.1.2.1]
  117906787: serine hydroxymethyltransferase, mitochondrial-like [K00600; EC 2.1.2.1]
  117913437: serine hydroxymethyltransferase 3, chloroplastic [K00600; EC 2.1.2.1]
  117914617: serine hydroxymethyltransferase 4 [K00600; EC 2.1.2.1]
  117918841: serine hydroxymethyltransferase, mitochondrial [K00600; EC 2.1.2.1]
  117926711: serine hydroxymethyltransferase 7-like [K00600; EC 2.1.2.1]
  117904462: homocysteine S-methyltransferase 2-like [K00547; EC 2.1.1.10]
  117913941: homocysteine S-methyltransferase 3-like [K00547; EC 2.1.1.10]
  117919210: homocysteine S-methyltransferase 1 [K00547; EC 2.1.1.10]

This pathway is Folate transport and metabolism - Vitis riparia (riverbank grape).
KEGG pathway vri04981
Class: Organismal Systems > Digestive system
